MapMan bin: RNA processing > organelle machinery > RNA modification > C-to-U RNA editing > PPR-type RNA editing factor activities > RNA editing factor (MEF25)
Species: Oryza sativa ssp. indica
Database: MapMan bin assignment (PLAZA 5.0)
Identifier: 16.11.3.3.4.30
Parent bin: RNA processing > organelle machinery > RNA modification > C-to-U RNA editing > PPR-type RNA editing factor activities

Genes assigned to this bin (1):
- OsR498G1019115200.01
